Organism: Triticum dicoccoides
Source: MapMan bin assignment (PLAZA 5.0)

Genes assigned to this bin (6):
LOC119291782, TRIDC2AG078270, TRIDC1AG021440, TRIDC1BG025660, TRIDC5BG083610, LOC119287640

MapMan bin: Protein homeostasis > ubiquitin-proteasome system > N-degron pathways > Pro/N-degron pathway > GID ubiquitination complex > ubiquitin-conjugating component GID3
Identifier: 19.2.1.3.1.3
Parent bin: Protein homeostasis > ubiquitin-proteasome system > N-degron pathways > Pro/N-degron pathway > GID ubiquitination complex
